Path2Models BMID000000140751: genome-scale metabolic model of Geobacillus sp. (strain Y4.1MC1)
Generated automatically from KEGG and MetaCyc with the SuBliMinaL Toolbox for the Path2Models project (PMID 24180668). The file also holds 1945 placeholder transport steps without genes, one for each metabolite, which are not listed.

The model has 2067 reactions, 3825 metabolites and 1604 genes. Metabolites by compartment: intracellular 1896, extracellular 1896, biomass 33.
The model assigns no subsystems; reactions are grouped by the KEGG pathway of their KEGG reaction, so a group may be only a fragment of its pathway. Arrows are two-way because the pipeline did not curate directions.

Subsystems (reactions, genes):
- Reactions with no subsystem: 780, 567
- Purine metabolism: 91, 108
- Pyrimidine metabolism: 78, 86
- Porphyrin and chlorophyll metabolism: 57, 66
- Arginine and proline metabolism: 53, 90
- Cysteine and methionine metabolism: 48, 62
- Glycolysis / Gluconeogenesis: 46, 114
- Pyruvate metabolism: 44, 104
- Amino sugar and nucleotide sugar metabolism: 44, 66
- Fatty acid biosynthesis: 43, 20
- Glyoxylate and dicarboxylate metabolism: 35, 55
- Valine, leucine and isoleucine degradation: 34, 50
- Glycine, serine and threonine metabolism: 31, 66
- Carbon fixation pathways in prokaryotes: 31, 91
- Fatty acid degradation: 31, 42
- Methane metabolism: 30, 81
- Alanine, aspartate and glutamate metabolism: 30, 54
- Phenylalanine, tyrosine and tryptophan biosynthesis: 30, 38
- Folate biosynthesis: 29, 28
- Pentose phosphate pathway: 28, 58
- Propanoate metabolism: 27, 40
- One carbon pool by folate: 27, 24
- Glycerophospholipid metabolism: 27, 28
- Citrate cycle (TCA cycle): 26, 54
- Starch and sucrose metabolism: 26, 39
- Nitrogen metabolism: 26, 42
- Aminoacyl-tRNA biosynthesis: 26, 47
- Galactose metabolism: 25, 23
- Fatty acid elongation: 25, 19
- Fructose and mannose metabolism: 24, 37
- Butanoate metabolism: 24, 63
- Tyrosine metabolism: 24, 19
- Valine, leucine and isoleucine biosynthesis: 24, 25
- Carbon fixation in photosynthetic organisms: 23, 42
- Pantothenate and CoA biosynthesis: 23, 42
- Nicotinate and nicotinamide metabolism: 22, 23
- Phenylalanine metabolism: 21, 52
- Tryptophan metabolism: 19, 36
- Lysine biosynthesis: 18, 30
- Histidine metabolism: 18, 27
- Terpenoid backbone biosynthesis: 17, 24
- Vitamin B6 metabolism: 17, 11
- Ubiquinone and other terpenoid-quinone biosynthesis: 16, 19
- Peptidoglycan biosynthesis: 16, 25
- Biotin metabolism: 16, 16
- Inositol phosphate metabolism: 15, 17
- Glutathione metabolism: 15, 26
- Glycerolipid metabolism: 15, 27
- Thiamine metabolism: 15, 19
- Lysine degradation: 14, 29
- Sulfur metabolism: 14, 27
- beta-Alanine metabolism: 14, 26
- Riboflavin metabolism: 13, 24
- Benzoate degradation: 12, 50
- Selenocompound metabolism: 12, 15
- Pentose and glucuronate interconversions: 11, 20
- Aminobenzoate degradation: 10, 15
- Xylene degradation: 10, 31
- alpha-Linolenic acid metabolism: 9, 16
- Cyanoamino acid metabolism: 8, 12
- D-Glutamine and D-glutamate metabolism: 7, 24
- Chloroalkane and chloroalkene degradation: 7, 12
- Biosynthesis of unsaturated fatty acids: 6, 12
- Taurine and hypotaurine metabolism: 6, 18
- Geraniol degradation: 6, 5
- Steroid degradation: 6, 2
- C5-Branched dibasic acid metabolism: 5, 10
- Tropane, piperidine and pyridine alkaloid biosynthesis: 5, 5
- Ascorbate and aldarate metabolism: 4, 11
- Glucosinolate biosynthesis: 4, 4
- Dioxin degradation: 4, 26
- Streptomycin biosynthesis: 4, 5
- Arachidonic acid metabolism: 4, 5
- Styrene degradation: 4, 4
- Lipoic acid metabolism: 4, 2
- Biosynthesis of siderophore group nonribosomal peptides: 3, 8
- Isoquinoline alkaloid biosynthesis: 3, 3
- Caprolactam degradation: 3, 11
- Furfural degradation: 3, 3
- D-Arginine and D-ornithine metabolism: 3, 1
- D-Alanine metabolism: 3, 7
- Butirosin and neomycin biosynthesis: 3, 14
- Naphthalene degradation: 3, 5
- Limonene and pinene degradation: 3, 5
- Retinol metabolism: 3, 6
- Synthesis and degradation of ketone bodies: 2, 4
- Atrazine degradation: 2, 7
- Novobiocin biosynthesis: 2, 4
- Chlorocyclohexane and chlorobenzene degradation: 2, 3
- Benzoxazinoid biosynthesis: 1, 3
- Tetracycline biosynthesis: 1, 6
- Aflatoxin biosynthesis: 1, 6
- Nitrotoluene degradation: 1, 8
- Biosynthesis of type II polyketide products: 1, 5
- Zeatin biosynthesis: 1, 1
- N-Glycan biosynthesis: 1, 1
- Phosphonate and phosphinate metabolism: 1, 1
- Biosynthesis of ansamycins: 1, 1
- Ethylbenzene degradation: 1, 1
- Bisphenol degradation: 1, 1
- Toluene degradation: 1, 9
- Sesquiterpenoid and triterpenoid biosynthesis: 1, 1

Biomass reaction BIOMASS_REACTION: glycine + L-tyrosine zwitterion + L-aspartate(1-) + L-lysinium(1+) + L-threonine zwitterion + L-isoleucine zwitterion + L-leucine zwitterion + L-valine zwitterion + L-argininium(1+) + L-asparagine zwitterion + glutamate(1-) + L-glutamine zwitterion + L-proline + L-histidine zwitterion + L-alanine zwitterion + L-serine + L-cysteine zwitterion + L-methionine zwitterion + L-phenylalanine + L-tryptophan zwitterion + AMP + GMP(3-) + CMP + UMP(2-) + dAMP + dGMP(2-) + dCMP(2-) + dTMP + glycogen + ATP => ADP + phosphate + biomass